# Cdk5rap3
Organism: Mus musculus (translated from human by orthology)
Modification: phosphorylation
Evidence: text mining, prediction, high-throughput screens or automatic expansion of pathway diagrams; not curated as such by hand; the effect may be indirect
Protein name: CDK5 regulatory subunit-associated protein 3

Proteins and sites reported downstream:
- Gsk3b: Ser9 [REACH; PMID 29540196]